Malonyl-CoA biosynthesis in Pseudidiomarina halophila

Class: Lipid metabolism. Proteins placed by automatic annotation (unreviewed entries).

Sub-pathway: malonyl-CoA from acetyl-CoA
Step 1 of 1: biotin carboxylase (EC 6.3.4.14). Genes: accC (CWI69_10725, A0A432XTU7)
  N(6)-biotinyl-L-lysyl-[protein] + hydrogencarbonate + ATP = N(6)-carboxybiotinyl-L-lysyl-[protein] + ADP + phosphate + H(+) [RHEA:13501]
Step 1 of 1: acetyl-CoA carboxytransferase (EC 2.1.3.15). Genes: accD (CWI69_01115, A0A432XZA1), accA (CWI69_05200, A0A432Y1J4)
  N(6)-carboxybiotinyl-L-lysyl-[protein] + acetyl-CoA = N(6)-biotinyl-L-lysyl-[protein] + malonyl-CoA [RHEA:54728]
